# Chloroalkane and chloroalkene degradation - Thermobaculum terrenum
KEGG pathway ttr00625
Organism: Thermobaculum terrenum (Prokaryotes > Bacteria > Chloroflexota > Thermobaculum)
Genes are placed on KEGG's reference pathway by orthology. The organism may not use every step.
Class: Metabolism > Xenobiotics biodegradation and metabolism

## Reactions
* trans-3-Chloro-2-propene-1-ol => trans-3-Chloroallyl aldehyde. trans-3-Chloro-2-propene-1-ol + NAD+ <=> trans-3-Chloroallyl aldehyde + NADH + H+ (R05233, EC 1.1.1.1). Catalysed by alcohol dehydrogenase, propanol-preferring: Tter_0303.
* cis-3-Chloro-2-propene-1-ol => cis-3-Chloroallyl aldehyde. cis-3-Chloro-2-propene-1-ol + NAD+ <=> cis-3-Chloroallyl aldehyde + NADH + H+ (R05234, EC 1.1.1.1). Catalysed by alcohol dehydrogenase, propanol-preferring: Tter_0303.
